A KEGG organism pathway
Organism: Citrobacter koseri (Prokaryotes > Bacteria > Enterobacteria > Citrobacter)
Projected from a reference pathway through KEGG orthologs, so not all of it need apply to this organism.

Reactions:
Propenoyl-CoA <=> 3-Hydroxypropionyl-CoA. 3-Hydroxypropionyl-CoA <=> Propenoyl-CoA + H2O (R03045, EC 4.2.1.17). Catalysed by 3-hydroxyacyl-CoA dehydrogenase / enoyl-CoA hydratase / 3-hydroxybutyryl-CoA epimerase: CKO_00449; 3-hydroxyacyl-CoA dehydrogenase / enoyl-CoA hydratase / 3-hydroxybutyryl-CoA epimerase / enoyl-CoA isomerase: CKO_00188.
3-Oxopropanoate => Acetyl-CoA. 3-Oxopropanoate + CoA + NAD+ <=> Acetyl-CoA + CO2 + NADH + H+ (R00705, EC 1.2.1.18, 1.2.1.27). Catalysed by malonate-semialdehyde dehydrogenase (acetylating) / methylmalonate-semialdehyde dehydrogenase: CKO_03994.
3-Oxopropanoate => Acetyl-CoA. 3-Oxopropanoate + CoA + NADP+ <=> Acetyl-CoA + CO2 + NADPH + H+ (R00706, EC 1.2.1.18). Catalysed by malonate-semialdehyde dehydrogenase (acetylating) / methylmalonate-semialdehyde dehydrogenase: CKO_03994.
Oxaloacetate + Propanoyl-CoA <=> 2-Methylcitrate. 2-Methylcitrate + CoA <=> Propanoyl-CoA + Oxaloacetate + H2O (R00931, EC 2.3.3.5). Catalysed by 2-methylcitrate synthase: CKO_02829.
2-Methylcitrate => (Z)-But-2-ene-1,2,3-tricarboxylate. 2-Methylcitrate <=> (Z)-But-2-ene-1,2,3-tricarboxylate + H2O (R04424, EC 4.2.1.79). Catalysed by 2-methylcitrate dehydratase: CKO_02828.
(Z)-But-2-ene-1,2,3-tricarboxylate <=> (2S,3R)-3-Hydroxybutane-1,2,3-tricarboxylate. (2S,3R)-3-Hydroxybutane-1,2,3-tricarboxylate <=> (Z)-But-2-ene-1,2,3-tricarboxylate + H2O (R04425, EC 4.2.1.99). Catalysed by aconitate hydratase 2 / 2-methylisocitrate dehydratase: CKO_03252; aconitate hydratase A / 2-methylisocitrate dehydratase: CKO_01358.
(2S,3R)-3-Hydroxybutane-1,2,3-tricarboxylate <=> Succinate. (2S,3R)-3-Hydroxybutane-1,2,3-tricarboxylate <=> Pyruvate + Succinate (R00409, EC 4.1.3.30). Catalysed by isocitrate/methylisocitrate lyase: CKO_03905; methylisocitrate lyase: CKO_02830.
Propanoyl-CoA <=> Propionyladenylate. Propionyladenylate + CoA <=> AMP + Propanoyl-CoA (R00926, EC 6.2.1.1, 6.2.1.17). Catalysed by acetyl-CoA synthetase: CKO_03816; propionyl-CoA synthetase: CKO_02827.
Propionyladenylate <=> Propanoate. ATP + Propanoate <=> Diphosphate + Propionyladenylate (R01354, EC 6.2.1.1, 6.2.1.17). Catalysed by acetyl-CoA synthetase: CKO_03816; propionyl-CoA synthetase: CKO_02827.
Propanoyl phosphate <=> Propanoyl-CoA. Propanoyl-CoA + Orthophosphate <=> Propanoyl phosphate + CoA (R00921, EC 2.3.1.222, 2.3.1.8). Catalysed by phosphate acetyltransferase: CKO_00497; phosphate propanoyltransferase: CKO_00789.
2-Oxobutanoate <=> Propanoyl-CoA. 2-Oxobutanoate + CoA <=> Propanoyl-CoA + Formate (R06987, EC 2.3.1.54). Catalysed by formate C-acetyltransferase: CKO_02168, CKO_04514.
Enzyme N6-(dihydrolipoyl)lysine => Enzyme N6-(lipoyl)lysine. Enzyme N6-(dihydrolipoyl)lysine + NAD+ <=> Enzyme N6-(lipoyl)lysine + NADH + H+ (R07618, EC 1.8.1.4). Catalysed by dihydrolipoyl dehydrogenase: CKO_03256, CKO_03852.
Propanoate <=> Propanoyl phosphate. ATP + Propanoate <=> ADP + Propanoyl phosphate (R01353, EC 2.7.2.1, 2.7.2.15). Catalysed by acetate kinase: CKO_00498; propionate kinase: CKO_04515; propionate kinase: CKO_00779.
Propenoyl-CoA => Propanoyl-CoA. Propanoyl-CoA + NADP+ <=> Propenoyl-CoA + NADPH + H+ (R00919, EC 1.3.1.-). Catalysed by acrylyl-CoA reductase (NADPH): CKO_04661.
beta-Alanine <=> 3-Oxopropanoate. beta-Alanine + 2-Oxoglutarate <=> 3-Oxopropanoate + L-Glutamate (R00908, EC 2.6.1.19). Catalysed by 4-aminobutyrate aminotransferase: CKO_04884; 4-aminobutyrate aminotransferase / (S)-3-amino-2-methylpropionate transaminase / 5-aminovalerate transaminase: CKO_04009.
Acetyl-CoA => Malonyl-CoA. ATP + Acetyl-CoA + HCO3- <=> ADP + Orthophosphate + Malonyl-CoA (R00742, EC 6.4.1.2). Catalysed by acetyl-CoA carboxylase, biotin carboxylase subunit: CKO_04667; acetyl-CoA carboxylase carboxyl transferase subunit alpha: CKO_03181; acetyl-CoA carboxylase carboxyl transferase subunit beta: CKO_00470; acetyl-CoA carboxylase biotin carboxyl carrier protein: CKO_04666.
(S)-Methylmalonate semialdehyde => Propanoyl-CoA. (S)-Methylmalonate semialdehyde + CoA + NAD+ <=> Propanoyl-CoA + CO2 + NADH + H+ (R00935, EC 1.2.1.27). Catalysed by malonate-semialdehyde dehydrogenase (acetylating) / methylmalonate-semialdehyde dehydrogenase: CKO_03994.
Succinate <=> Succinyl-CoA. ATP + Succinate + CoA <=> ADP + Orthophosphate + Succinyl-CoA (R00405, EC 6.2.1.5). Catalysed by succinyl-CoA synthetase alpha subunit: CKO_02429, CKO_03850; succinyl-CoA synthetase beta subunit: CKO_02431, CKO_03851.
2-Hydroxybutanoic acid <=> 2-Oxobutanoate. 2-Hydroxybutanoic acid + NAD+ <=> 2-Oxobutanoate + NADH + H+ (R01000, EC 1.1.1.27). Catalysed by L-lactate dehydrogenase: CKO_01547, CKO_03848.
Glycerone phosphate => Methylglyoxal. Glycerone phosphate <=> Methylglyoxal + Orthophosphate (R01016, EC 4.2.3.3). Catalysed by methylglyoxal synthase: CKO_02104.
Methylglyoxal => Hydroxyacetone. Methylglyoxal + NADPH + H+ <=> Hydroxyacetone + NADP+ (R02528, EC 1.1.1.-). Catalysed by NADP-dependent alcohol dehydrogenase: CKO_04406.
Hydroxyacetone => Propane-1,2-diol. Propane-1,2-diol + NAD+ <=> Hydroxyacetone + NADH + H+ (R10717, EC 1.1.1.6). Catalysed by glycerol dehydrogenase: CKO_03049, CKO_04473.
Propane-1,2-diol <=> (S)-Lactaldehyde. Propane-1,2-diol + NAD+ <=> (S)-Lactaldehyde + NADH + H+ (R02257, EC 1.1.1.77). Catalysed by lactaldehyde reductase: CKO_04157.
(S)-Lactaldehyde <=> Methylglyoxal. (S)-Lactaldehyde + NAD+ <=> Methylglyoxal + NADH + H+ (R10715, EC 1.1.1.6). Catalysed by glycerol dehydrogenase: CKO_03049, CKO_04473.
Propane-1,2-diol => Propanal. Propane-1,2-diol <=> Propanal + H2O (R02376, EC 4.2.1.28). Catalysed by propanediol dehydratase large subunit: CKO_00796; propanediol dehydratase medium subunit: CKO_00795; propanediol dehydratase small subunit: CKO_00794.
Propanal => Propane-1-ol. Propane-1-ol + NAD+ <=> Propanal + NADH + H+ (R02377, EC 1.1.1.202). Catalysed by 1-propanol dehydrogenase: CKO_00784.
Propanal => Propanoyl-CoA. Propanal + NAD+ + CoA <=> Propanoyl-CoA + NADH + H+ (R09097, EC 1.2.1.87). Catalysed by propionaldehyde dehydrogenase: CKO_00785.

Name of this pathway: Propanoate metabolism - Citrobacter koseri
KEGG pathway cko00640
Class: Metabolism > Carbohydrate metabolism

Modules complete in this genome:
Methylcitrate cycle (M00982)
